EMBL GEMs Catenulispora acidiphila DSM 44928: Fatty acid activation
Organism: Catenulispora acidiphila DSM 44928
6 reactions and 8 genes.
The model file names no subsystems; reactions are grouped by the subsystem or pathway that their identifiers have in BiGG, VMH, KEGG or MetaCyc, so a group may be only a fragment of its pathway.

- ATP + CoA + Hexadecanoate (n-C16:0) -> AMP + Palmitoyl-CoA (n-C16:0CoA) + Diphosphate in the cytosol. Fatty acid  CoA ligase  hexadecanoate (EC 6.2.1.3), encoded by WP_012787305.1 or WP_012787317.1 or WP_015792972.1 or WP_015793407.1 or WP_015793491.1 or WP_015794653.1 or WP_015795917.1 or WP_083796087.1.
- ATP + CoA + Hexadecenoate (n-C16:1) -> AMP + Hexadecenoyl-CoA (n-C16:1CoA) + Diphosphate in the cytosol. Fatty acid  CoA ligase  hexadecenoate, encoded by WP_012787305.1 or WP_012787317.1 or WP_015792972.1 or WP_015793407.1 or WP_083796087.1.
- ATP + CoA + Octadecanoate (n-C18:0) -> AMP + Diphosphate + Stearoyl-CoA (n-C18:0CoA) in the cytosol. Fatty acid  CoA ligase  octadecanoate (EC 6.2.1.3), encoded by WP_083796087.1.
- ATP + CoA + Octadecenoate (n-C18:1) -> AMP + Octadecenoyl-CoA (n-C18:1CoA) + Diphosphate in the cytosol. Fatty acid  CoA ligase  octadecenoate, encoded by WP_012787305.1 or WP_012787317.1 or WP_015792972.1 or WP_015793407.1 or WP_083796087.1.
- ATP + CoA + Arachidic acid -> AMP + Diphosphate + Arachidyl coenzyme A in the cytosol. Fatty-acid--CoA ligase, encoded by WP_083796087.1.
- ATP + CoA + Octanoate (n-C8:0) -> AMP + Octanoyl-CoA (n-C8:0CoA) + Diphosphate in the cytosol. Fatty-acid--CoA ligase (octanoate) (EC 6.2.1.3), encoded by WP_083796087.1.

Genes: WP_012787305.1, WP_012787317.1, WP_015792972.1, WP_015793407.1, WP_015793491.1, WP_015794653.1, WP_015795917.1, WP_083796087.1